Terpenoid backbone biosynthesis - Virgibacillus halodenitrificans
KEGG pathway vhl00900
Organism: Virgibacillus halodenitrificans (Prokaryotes > Bacteria > Bacilli > Virgibacillus)
Genes are placed on KEGG's reference pathway by orthology. The organism may not use every step.
Class: Metabolism > Metabolism of terpenoids and polyketides

C10-C20 isoprenoid biosynthesis, bacteria (module M00364, complete in this genome)
Step 1: Dimethylallyl diphosphate + Isopentenyl diphosphate => Geranyl diphosphate. Dimethylallyl diphosphate + Isopentenyl diphosphate <=> Diphosphate + Geranyl diphosphate (R01658, EC 2.5.1.1). Catalysed by geranylgeranyl diphosphate synthase, type II: BME96_09240.
Step 2: Geranyl diphosphate + Isopentenyl diphosphate => trans,trans-Farnesyl diphosphate. Geranyl diphosphate + Isopentenyl diphosphate <=> Diphosphate + trans,trans-Farnesyl diphosphate (R02003, EC 2.5.1.10). Catalysed by geranylgeranyl diphosphate synthase, type II: BME96_09240.
Step 3: trans,trans-Farnesyl diphosphate + Isopentenyl diphosphate => Geranylgeranyl diphosphate. trans,trans-Farnesyl diphosphate + Isopentenyl diphosphate <=> Diphosphate + Geranylgeranyl diphosphate (R02061, EC 2.5.1.29). Catalysed by geranylgeranyl diphosphate synthase, type II: BME96_09240.

C5 isoprenoid biosynthesis, mevalonate pathway (module M00095, partly present)
Step 1: Acetyl-CoA <=> Acetoacetyl-CoA. 2 Acetyl-CoA <=> CoA + Acetoacetyl-CoA (R00238, EC 2.3.1.9). Catalysed by acetyl-CoA C-acetyltransferase: BME96_16975.
Step 2: Acetoacetyl-CoA + Acetyl-CoA => (S)-3-Hydroxy-3-methylglutaryl-CoA. (S)-3-Hydroxy-3-methylglutaryl-CoA + CoA <=> Acetyl-CoA + H2O + Acetoacetyl-CoA (R01978, EC 2.3.3.10). Catalysed by hydroxymethylglutaryl-CoA synthase: BME96_00150.
Step 3: (S)-3-Hydroxy-3-methylglutaryl-CoA => (R)-Mevalonate. Reaction R02082. No gene is listed for this step.
Step 4: (R)-Mevalonate => (R)-5-Phosphomevalonate. ATP + (R)-Mevalonate <=> ADP + (R)-5-Phosphomevalonate (R02245, EC 2.7.1.36). Catalysed by mevalonate kinase: BME96_01190.
Step 5: (R)-5-Phosphomevalonate => (R)-5-Diphosphomevalonate. ATP + (R)-5-Phosphomevalonate <=> ADP + (R)-5-Diphosphomevalonate (R03245, EC 2.7.4.2). Catalysed by phosphomevalonate kinase: BME96_01200.
Step 6: (R)-5-Diphosphomevalonate => Isopentenyl diphosphate. ATP + (R)-5-Diphosphomevalonate <=> ADP + Orthophosphate + Isopentenyl diphosphate + CO2 (R01121, EC 4.1.1.33). Catalysed by diphosphomevalonate decarboxylase: BME96_01195.
Step 7: Isopentenyl diphosphate <=> Dimethylallyl diphosphate (R01123, EC 5.3.3.2). Catalysed by isopentenyl-diphosphate Delta-isomerase: BME96_01890.

Further reactions
(S)-3-Hydroxy-3-methylglutaryl-CoA <=> (R)-Mevalonate. (R)-Mevalonate + CoA + 2 NAD+ <=> (S)-3-Hydroxy-3-methylglutaryl-CoA + 2 NADH + 2 H+ (R02081, EC 1.1.1.88). Catalysed by hydroxymethylglutaryl-CoA reductase: BME96_01185.
4-(Cytidine 5'-diphospho)-2-C-methyl-D-erythritol => 2-Phospho-4-(cytidine 5'-diphospho)-2-C-methyl-D-erythritol. 4-(Cytidine 5'-diphospho)-2-C-methyl-D-erythritol + ATP <=> 2-Phospho-4-(cytidine 5'-diphospho)-2-C-methyl-D-erythritol + ADP (R05634, EC 2.7.1.148). Catalysed by 4-diphosphocytidyl-2-C-methyl-D-erythritol kinase: BME96_00330.
trans,trans-Farnesyl diphosphate => di-trans,poly-cis-Undecaprenyl diphosphate. trans,trans-Farnesyl diphosphate + 8 Isopentenyl diphosphate <=> di-trans,poly-cis-Undecaprenyl diphosphate + 8 Diphosphate (R06447, EC 2.5.1.31). Catalysed by undecaprenyl diphosphate synthase: BME96_10595.
trans,trans-Farnesyl diphosphate => all-trans-Heptaprenyl diphosphate. trans,trans-Farnesyl diphosphate + 4 Isopentenyl diphosphate <=> all-trans-Heptaprenyl diphosphate + 4 Diphosphate (R09247, EC 2.5.1.30). Catalysed by heptaprenyl diphosphate synthase component 1: BME96_09715; heptaprenyl diphosphate synthase component 2: BME96_09725.

Modules complete in this genome
C10-C20 isoprenoid biosynthesis, bacteria (M00364)
